A KEGG organism pathway
Organism: Methylomagnum ishizawai (Prokaryotes > Bacteria > other Gammaproteobacteria > Methylomagnum)
Projected from a reference pathway through KEGG orthologs, so not all of it need apply to this organism.

Reaction sequence 1
(1) Phosphatidylethanolamine => Phosphatidyl-N-methylethanolamine. S-Adenosyl-L-methionine + Phosphatidylethanolamine <=> S-Adenosyl-L-homocysteine + Phosphatidyl-N-methylethanolamine (R02056, EC 2.1.1.17). Catalysed by phosphatidylethanolamine/phosphatidyl-N-methylethanolamine N-methyltransferase: PmtA (MishRS11D_08150).
(2) Phosphatidyl-N-methylethanolamine => Phosphatidyl-N-dimethylethanolamine. S-Adenosyl-L-methionine + Phosphatidyl-N-methylethanolamine <=> S-Adenosyl-L-homocysteine + Phosphatidyl-N-dimethylethanolamine (R03424, EC 2.1.1.71). Catalysed by phosphatidylethanolamine/phosphatidyl-N-methylethanolamine N-methyltransferase: PmtA.
(3) Phosphatidyl-N-dimethylethanolamine => Phosphatidylcholine. S-Adenosyl-L-methionine + Phosphatidyl-N-dimethylethanolamine <=> S-Adenosyl-L-homocysteine + Phosphatidylcholine (R01320, EC 2.1.1.71). Catalysed by phosphatidylethanolamine/phosphatidyl-N-methylethanolamine N-methyltransferase: PmtA.

Reaction sequence 2
(1) Phosphatidate => CDP-diacylglycerol. CTP + Phosphatidate <=> Diphosphate + CDP-diacylglycerol (R01799, EC 2.7.7.41). Catalysed by phosphatidate cytidylyltransferase: cdsA-1 (MishRS11D_38250).
(2) CDP-diacylglycerol => Phosphatidylserine. CDP-diacylglycerol + L-Serine <=> CMP + Phosphatidylserine (R01800, EC 2.7.8.8). Catalysed by CDP-diacylglycerol---serine O-phosphatidyltransferase: pssA (MishRS11D_29200).
(3) Phosphatidylserine => Phosphatidylethanolamine. Phosphatidylserine <=> Phosphatidylethanolamine + CO2 (R02055, EC 4.1.1.65). Catalysed by phosphatidylserine decarboxylase: psd (MishRS11D_11950).

Further reactions
1,2-Diacyl-sn-glycerol => Phosphatidate. ATP + 1,2-Diacyl-sn-glycerol <=> ADP + Phosphatidate (R02240, EC 2.7.1.107). Catalysed by diacylglycerol kinase (ATP): dgkA (MishRS11D_40840).
Phosphatidylcholine => Choline phosphate + 1,2-Diacyl-sn-glycerol. Phosphatidylcholine + H2O <=> 1,2-Diacyl-sn-glycerol + Choline phosphate (R01312, EC 3.1.4.3). Catalysed by phospholipase C: MishRS11D_29490.
sn-Glycero-3-phosphocholine => sn-Glycerol 3-phosphate + Choline. sn-Glycero-3-phosphocholine + H2O <=> Choline + sn-Glycerol 3-phosphate (R01030, EC 3.1.4.46). Catalysed by glycerophosphoryl diester phosphodiesterase: MishRS11D_08570.
sn-Glycerol 3-phosphate <=> Glycerone phosphate. sn-Glycerol 3-phosphate + NAD+ <=> Glycerone phosphate + NADH + H+ (R00842, EC 1.1.1.94). Catalysed by glycerol-3-phosphate dehydrogenase (NAD(P)+): gpsA (MishRS11D_10200).
1-Acyl-sn-glycerol 3-phosphate => Phosphatidate. Phosphatidate + CoA <=> 1-Acyl-sn-glycerol 3-phosphate + Acyl-CoA (R02241, EC 2.3.1.51). Catalysed by 1-acyl-sn-glycerol-3-phosphate acyltransferase: lptA (MishRS11D_19590).
sn-Glycerol 3-phosphate <=> Glycerone phosphate. sn-Glycerol 3-phosphate + NADP+ <=> Glycerone phosphate + NADPH + H+ (R00844, EC 1.1.1.94). Catalysed by glycerol-3-phosphate dehydrogenase (NAD(P)+): gpsA.
sn-Glycerol 3-phosphate => 1-Acyl-sn-glycerol 3-phosphate. Acyl phosphate + sn-Glycerol 3-phosphate <=> 1-Acyl-sn-glycerol 3-phosphate + Orthophosphate (R12241, EC 2.3.1.275). Catalysed by acyl phosphate:glycerol-3-phosphate acyltransferase: plsY (MishRS11D_37690).
Phosphatidylethanolamine => Ethanolamine phosphate + 1,2-Diacyl-sn-glycerol. Phosphatidylethanolamine + H2O <=> 1,2-Diacyl-sn-glycerol + Ethanolamine phosphate (R02052, EC 3.1.4.3). Catalysed by phospholipase C: MishRS11D_29490.
Ethanolamine <=> Acetaldehyde. Ethanolamine <=> Acetaldehyde + Ammonia (R00749, EC 4.3.1.7). Catalysed by ethanolamine ammonia-lyase large subunit: eutB (MishRS11D_13650); ethanolamine ammonia-lyase small subunit: eutC (MishRS11D_13660).
sn-Glycero-3-phosphoethanolamine => Ethanolamine + sn-Glycerol 3-phosphate. sn-Glycero-3-phosphoethanolamine + H2O <=> Ethanolamine + sn-Glycerol 3-phosphate (R01470, EC 3.1.4.46). Catalysed by glycerophosphoryl diester phosphodiesterase: MishRS11D_08570.
2-Acyl-sn-glycero-3-phosphoethanolamine => Phosphatidylethanolamine. Acyl-[acyl-carrier protein] + 2-Acyl-sn-glycero-3-phosphoethanolamine <=> Acyl-carrier protein + Phosphatidylethanolamine (R04864, EC 2.3.1.40). Catalysed by acyl-[acyl-carrier-protein]-phospholipid O-acyltransferase / long-chain-fatty-acid--[acyl-carrier-protein] ligase: MishRS11D_11770.
CDP-diacylglycerol => Phosphatidylglycerophosphate. CDP-diacylglycerol + sn-Glycerol 3-phosphate <=> CMP + Phosphatidylglycerophosphate (R01801, EC 2.7.8.5). Catalysed by CDP-diacylglycerol---glycerol-3-phosphate 3-phosphatidyltransferase: pgsA (MishRS11D_28610).
Phosphatidylglycerophosphate => Phosphatidylglycerol. Phosphatidylglycerophosphate + H2O <=> Phosphatidylglycerol + Orthophosphate (R02029, EC 3.1.3.27). Catalysed by phosphatidylglycerophosphatase A: MishRS11D_25760.
Phosphatidylglycerol => 1,2-Diacyl-sn-glycerol + 1,2-Diacyl-sn-glycerol. Phosphatidylglycerol + H2O <=> 1,2-Diacyl-sn-glycerol + sn-Glycerol 3-phosphate (R02027, EC 3.1.4.3). Catalysed by phospholipase C: MishRS11D_29490.
CDP-diacylglycerol + Phosphatidylglycerol => Cardiolipin. Phosphatidylglycerol + CDP-diacylglycerol <=> Cardiolipin + CMP (R02030, EC 2.7.8.41). Catalysed by cardiolipin synthase (CMP-forming): MishRS11D_22410.

Name of this pathway: Glycerophospholipid metabolism - Methylomagnum ishizawai
KEGG pathway misz00564
Class: Metabolism > Lipid metabolism

Modules complete in this genome
Phosphatidylcholine (PC) biosynthesis, PE => PC (M00091)
Phosphatidylethanolamine (PE) biosynthesis, PA => PS => PE (M00093)
